Pathway: Taurine and hypotaurine metabolism - Helcococcus ovis
KEGG pathway hov00430
Organism: Helcococcus ovis (Prokaryotes > Bacteria > other Bacillota > Helcococcus)
The steps and any description are KEGG's general ones. This genome's genes are matched to them by orthology.
Class: Metabolism > Metabolism of other amino acids

Phosphate acetyltransferase-acetate kinase pathway, acetyl-CoA => acetate (module M00579, complete in this genome)
1) Acetyl-CoA <=> Acetyl phosphate. Acetyl-CoA + Orthophosphate <=> CoA + Acetyl phosphate (R00230, EC 2.3.1.8). Catalysed by phosphate acetyltransferase: pta (EQF90_008200).
2) Acetyl phosphate <=> Acetate. ATP + Acetate <=> ADP + Acetyl phosphate (R00315, EC 2.7.2.1). Catalysed by acetate kinase: EQF90_003385.

Modules complete in this genome
* Phosphate acetyltransferase-acetate kinase pathway, acetyl-CoA => acetate (M00579)
